Fatty acid biosynthesis in Tricholaema leucomelas

Class: Lipid metabolism. Proteins placed by automatic annotation (unreviewed entries).

Member: 3-hydroxyacyl-[acyl-carrier-protein] dehydratase (EC 4.2.1.59); 3-oxoacyl-[acyl-carrier-protein] reductase (EC 1.1.1.100); beta-ketoacyl-[acyl-carrier-protein] synthase I (EC 2.3.1.41); [acyl-carrier-protein] S-malonyltransferase (EC 2.3.1.39); enoyl-[acyl-carrier-protein] reductase (NADPH, Re-specific) (EC 1.3.1.39); enoyl-[acyl-carrier-protein] reductase (EC 1.3.1.104); oleoyl-[acyl-carrier-protein] hydrolase (EC 3.1.2.14); [acyl-carrier-protein] S-acetyltransferase (EC 2.3.1.38). Genes: Fasn (TRILEU_R14880, A0A852J336)
  a (3R)-hydroxyacyl-[ACP] = a (2E)-enoyl-[ACP] + H2O [RHEA:13097]
  (3R)-hydroxydecanoyl-[ACP] = (2E)-decenoyl-[ACP] + H2O [RHEA:41860]
  a (3R)-hydroxyacyl-[ACP] + NADP(+) = a 3-oxoacyl-[ACP] + NADPH + H(+) [RHEA:17397]
  a fatty acyl-[ACP] + malonyl-[ACP] + H(+) = a 3-oxoacyl-[ACP] + holo-[ACP] + CO2 [RHEA:22836]
  holo-[ACP] + malonyl-CoA = malonyl-[ACP] + CoA [RHEA:41792]
  dodecanoyl-[ACP] + malonyl-[ACP] + H(+) = 3-oxotetradecanoyl-[ACP] + holo-[ACP] + CO2 [RHEA:41884]
  octanoyl-[ACP] + malonyl-[ACP] + H(+) = 3-oxodecanoyl-[ACP] + holo-[ACP] + CO2 [RHEA:41852]
  hexanoyl-[ACP] + malonyl-[ACP] + H(+) = 3-oxooctanoyl-[ACP] + holo-[ACP] + CO2 [RHEA:41836]
  tetradecanoyl-[ACP] + malonyl-[ACP] + H(+) = 3-oxohexadecanoyl-[ACP] + holo-[ACP] + CO2 [RHEA:41900]
  decanoyl-[ACP] + malonyl-[ACP] + H(+) = 3-oxododecanoyl-[ACP] + holo-[ACP] + CO2 [RHEA:41868]
  butanoyl-[ACP] + malonyl-[ACP] + H(+) = 3-oxohexanoyl-[ACP] + holo-[ACP] + CO2 [RHEA:41820]
  a 2,3-saturated acyl-[ACP] + NADP(+) = a (2E)-enoyl-[ACP] + NADPH + H(+) [RHEA:22564]
  (3R)-hydroxyhexadecanoyl-[ACP] = (2E)-hexadecenoyl-[ACP] + H2O [RHEA:41908]
  3-oxobutanoyl-[ACP] + NADPH + H(+) = (3R)-hydroxybutanoyl-[ACP] + NADP(+) [RHEA:41804]
  3-oxohexadecanoyl-[ACP] + NADPH + H(+) = (3R)-hydroxyhexadecanoyl-[ACP] + NADP(+) [RHEA:41904]
  (2E)-butenoyl-[ACP] + NADPH + H(+) = butanoyl-[ACP] + NADP(+) [RHEA:41812]
  (3R)-hydroxydodecanoyl-[ACP] = (2E)-dodecenoyl-[ACP] + H2O [RHEA:41876]
  (3R)-hydroxybutanoyl-[ACP] = (2E)-butenoyl-[ACP] + H2O [RHEA:41808]
  (3R)-hydroxyhexanoyl-[ACP] = (2E)-hexenoyl-[ACP] + H2O [RHEA:41828]
  3-oxodecanoyl-[ACP] + NADPH + H(+) = (3R)-hydroxydecanoyl-[ACP] + NADP(+) [RHEA:41856]
  3-oxooctanoyl-[ACP] + NADPH + H(+) = (3R)-hydroxyoctanoyl-[ACP] + NADP(+) [RHEA:41840]
  (3R)-hydroxyoctanoyl-[ACP] = (2E)-octenoyl-[ACP] + H2O [RHEA:41844]
  (3R)-hydroxytetradecanoyl-[ACP] = (2E)-tetradecenoyl-[ACP] + H2O [RHEA:41892]
  3-oxohexanoyl-[ACP] + NADPH + H(+) = (3R)-hydroxyhexanoyl-[ACP] + NADP(+) [RHEA:41824]
  hexadecanoyl-[ACP] + malonyl-[ACP] + H(+) = 3-oxooctadecanoyl-[ACP] + holo-[ACP] + CO2 [RHEA:41916]
  tetradecanoyl-[ACP] + H2O = tetradecanoate + holo-[ACP] + H(+) [RHEA:30123]
  (2E)-octenoyl-[ACP] + NADPH + H(+) = octanoyl-[ACP] + NADP(+) [RHEA:41848]
  (3R)-hydroxyoctadecanoyl-[ACP] = (2E)-octadecenoyl-[ACP] + H2O [RHEA:41924]
  acetyl-[ACP] + malonyl-[ACP] + H(+) = 3-oxobutanoyl-[ACP] + holo-[ACP] + CO2 [RHEA:41800]
  3-oxotetradecanoyl-[ACP] + NADPH + H(+) = (3R)-hydroxytetradecanoyl-[ACP] + NADP(+) [RHEA:41888]
  (2E)-tetradecenoyl-[ACP] + NADPH + H(+) = tetradecanoyl-[ACP] + NADP(+) [RHEA:41896]
  3-oxododecanoyl-[ACP] + NADPH + H(+) = (3R)-hydroxydodecanoyl-[ACP] + NADP(+) [RHEA:41872]
  (2E)-octadecenoyl-[ACP] + NADPH + H(+) = octadecanoyl-[ACP] + NADP(+) [RHEA:41928]
  holo-[ACP] + acetyl-CoA = acetyl-[ACP] + CoA [RHEA:41788]
  hexadecanoyl-[ACP] + H2O = hexadecanoate + holo-[ACP] + H(+) [RHEA:41932]
  3-oxooctadecanoyl-[ACP] + NADPH + H(+) = (3R)-hydroxyoctadecanoyl-[ACP] + NADP(+) [RHEA:41920]
  (2E)-hexenoyl-[ACP] + NADPH + H(+) = hexanoyl-[ACP] + NADP(+) [RHEA:41832]
  (2E)-hexadecenoyl-[ACP] + NADPH + H(+) = hexadecanoyl-[ACP] + NADP(+) [RHEA:41912]
  (2E)-decenoyl-[ACP] + NADPH + H(+) = decanoyl-[ACP] + NADP(+) [RHEA:41864]
  (2E)-dodecenoyl-[ACP] + NADPH + H(+) = dodecanoyl-[ACP] + NADP(+) [RHEA:41880]
Member: [acyl-carrier-protein] S-malonyltransferase (EC 2.3.1.39). Genes: Mcat (TRILEU_R00867, A0A852J268)
  holo-[ACP] + malonyl-CoA = malonyl-[ACP] + CoA [RHEA:41792]
Member: very-long-chain (3R)-3-hydroxyacyl-CoA dehydratase (EC 4.2.1.134). Genes: Hacd3 (TRILEU_R13319, A0A852IVI2), Hacd1 (TRILEU_R08615, A0A852IXI3), Hacd2 (TRILEU_R00777, A0A852IXK4), Hacd4 (TRILEU_R07000, A0A852J9F0)
  a very-long-chain (3R)-3-hydroxyacyl-CoA = a very-long-chain (2E)-enoyl-CoA + H2O [RHEA:45812]
  (3R)-hydroxyhexadecanoyl-CoA = (2E)-hexadecenoyl-CoA + H2O [RHEA:39159]
